Pathway: Tyrosine metabolism - Jatropha curcas (Barbados nut)
KEGG pathway jcu00350
Organism: Jatropha curcas (Barbados nut) (Eukaryotes > Plants > Eudicots > Spurge family)
The steps and any description are KEGG's general ones. This genome's genes are matched to them by orthology.
Class: Metabolism > Amino acid metabolism

## Tyrosine degradation, tyrosine => homogentisate (module M00044, complete in this genome)
1. L-Tyrosine <=> 3-(4-Hydroxyphenyl)pyruvate. L-Tyrosine + 2-Oxoglutarate <=> 3-(4-Hydroxyphenyl)pyruvate + L-Glutamate (R00734, EC 2.6.1.1, 2.6.1.5, 2.6.1.9). Catalysed by aspartate aminotransferase, chloroplastic: ASP5 (105637582); tyrosine aminotransferase: TAT7 (105637437), 105646901, 105646902; histidinol-phosphate aminotransferase: HISN6B (105632137); aspartate aminotransferase, cytoplasmic: 105637736; aspartate aminotransferase, mitochondrial: ASP1 (105646860), 105648054; bifunctional aspartate aminotransferase and glutamate/aspartate-prephenate aminotransferase: AAT (105650883).
2. 3-(4-Hydroxyphenyl)pyruvate => Homogentisate. 3-(4-Hydroxyphenyl)pyruvate + Oxygen <=> Homogentisate + CO2 (R02521, EC 1.13.11.27). Catalysed by 4-hydroxyphenylpyruvate dioxygenase: PDS1 (105642358).
3. Homogentisate => 4-Maleylacetoacetate. Homogentisate + Oxygen <=> 4-Maleylacetoacetate (R02519, EC 1.13.11.5). Catalysed by homogentisate 1,2-dioxygenase: HGO (105635731).
4. 4-Maleylacetoacetate <=> 4-Fumarylacetoacetate (R03181, EC 5.2.1.2). Catalysed by maleylacetoacetate isomerase: 105639419, 105643117.
5. 4-Fumarylacetoacetate => Acetoacetate + Fumarate. Acetoacetate + Fumarate <=> 4-Fumarylacetoacetate + H2O (R01364, EC 3.7.1.2). Catalysed by fumarylacetoacetase: 105634439.

## Further reactions
* 3,4-Dihydroxy-L-phenylalanine => Dopamine. 3,4-Dihydroxy-L-phenylalanine <=> Dopamine + CO2 (R02080, EC 4.1.1.28). Catalysed by aromatic-L-amino-acid/L-tryptophan decarboxylase: 105633447, 105645127, 105650426, AAS (105644464).
* L-Tyrosine => Tyramine. L-Tyrosine <=> Tyramine + CO2 (R00736, EC 4.1.1.28). Catalysed by aromatic-L-amino-acid/L-tryptophan decarboxylase: 105633447, 105645127, 105650426, AAS.
* Tyramine => 4-Hydroxyphenylacetaldehyde. Tyramine + H2O + Oxygen <=> 4-Hydroxyphenylacetaldehyde + Ammonia + Hydrogen peroxide (R02382, EC 1.4.3.21). Catalysed by primary-amine oxidase: 105632208, 105644656, 105646082, 105644294, 105640318, 105638689, 105645963.
* 3-Fumarylpyruvate => Pyruvate + Fumarate. 3-Fumarylpyruvate + H2O <=> Fumarate + Pyruvate (R01085, EC 3.7.1.5). Catalysed by acylpyruvate hydrolase: 105643457.
* 3-(4-Hydroxyphenyl)pyruvate <=> 2-Hydroxy-3-(4-hydroxyphenyl)propenoate (R03342, EC 5.3.2.1). Catalysed by phenylpyruvate tautomerase: 105648086, 105631082, 105648087.
* Dopamine => 3,4-Dihydroxyphenylacetaldehyde. Dopamine + H2O + Oxygen <=> 3,4-Dihydroxyphenylacetaldehyde + Ammonia + Hydrogen peroxide (R04300, EC 1.4.3.21). Catalysed by primary-amine oxidase: 105632208, 105644656, 105646082, 105644294, 105640318, 105638689, 105645963.
* 3,4-Dihydroxyphenylethyleneglycol <=> 3,4-Dihydroxymandelaldehyde. 3,4-Dihydroxyphenylethyleneglycol + NAD+ <=> 3,4-Dihydroxymandelaldehyde + NADH + H+ (R04880, EC 1.1.1.1). Catalysed by alcohol dehydrogenase: 105637256, 105640067, 105637264; S-(hydroxymethyl)glutathione dehydrogenase / alcohol dehydrogenase: 105635262, 105630643, HOT5 (105644457); alcohol dehydrogenase class-P: ADH1 (105629160), 105644429.

## Modules complete in this genome
* Tyrosine degradation, tyrosine => homogentisate (M00044)
